L-leucine biosynthesis in Actinocrinis puniceicyclus

Class: Amino-acid biosynthesis. Proteins placed by automatic annotation (unreviewed entries).

Sub-pathway: L-leucine from 3-methyl-2-oxobutanoate
Step 1 of 4: 2-isopropylmalate synthase (EC 2.3.3.13). Genes: leuA (KGA66_14735, A0A8J8BF19)
  3-methyl-2-oxobutanoate + acetyl-CoA + H2O = (2S)-2-isopropylmalate + CoA + H(+) [RHEA:21524]
Step 2 of 4: 3-isopropylmalate dehydratase (EC 4.2.1.33). Genes: leuD (KGA66_19490, A0A8J8BCM0), leuC (KGA66_19495, A0A8J8BDH1)
  (2R,3S)-3-isopropylmalate = (2S)-2-isopropylmalate [RHEA:32287]
Step 3 of 4: 3-isopropylmalate dehydrogenase (EC 1.1.1.85). Genes: leuB (KGA66_01920, A0A8J7WI88)
  (2R,3S)-3-isopropylmalate + NAD(+) = 4-methyl-2-oxopentanoate + CO2 + NADH [RHEA:32271]
Step 4 of 4: branched-chain-amino-acid transaminase (EC 2.6.1.42). Genes: KGA66_01915 (A0A8J7WL85)
  L-valine + 2-oxoglutarate = 3-methyl-2-oxobutanoate + L-glutamate [RHEA:24813]
  L-isoleucine + 2-oxoglutarate = (S)-3-methyl-2-oxopentanoate + L-glutamate [RHEA:24801]
  L-leucine + 2-oxoglutarate = 4-methyl-2-oxopentanoate + L-glutamate [RHEA:18321]
